Organism: Cyphellophora attinorum. Proteins placed by automatic annotation (unreviewed entries).

Sub-pathway: L-homoserine from L-aspartate
Step 3 of 3: homoserine dehydrogenase (EC 1.1.1.3). Genes: AB675_7533 (A0A0N1HQW0)
  L-homoserine + NADP(+) = L-aspartate 4-semialdehyde + NADPH + H(+) [RHEA:15761]

Not placed at a step:
Other members. Genes: AB675_9300 (A0A0N0NNI7)

Pathway: L-methionine biosynthesis via de novo pathway (amino-acid biosynthesis) in Cyphellophora attinorum.
